A KEGG organism pathway
Organism: Streptomyces durmitorensis (Prokaryotes > Bacteria > Actinomycetota > Streptomyces)
The steps and any description are KEGG's general ones. This genome's genes are matched to them by orthology.

Reactions
* O-1-Alk-1-enyl-2-acyl-sn-glycero-3-phosphoethanolamine => 1-Alkenyl-2-acylglycerol. O-1-Alk-1-enyl-2-acyl-sn-glycero-3-phosphoethanolamine + H2O <=> 1-Alkenyl-2-acylglycerol + Ethanolamine phosphate (R07381, EC 3.1.4.3). Catalysed by phospholipase C: M4V62_02980, M4V62_08275, M4V62_13995.
* Acylglycerone phosphate => O-Alkylglycerone phosphate. Acylglycerone phosphate + Long-chain alcohol <=> O-Alkylglycerone phosphate + Long-chain acid anion (R04311, EC 2.5.1.26). Catalysed by alkyldihydroxyacetonephosphate synthase: M4V62_01420.

Compounds on the reference map, across all species
sn-Glycero-3-phosphocholine; Plasmenylcholine; sn-Glycero-3-phosphoethanolamine; 2-Acetyl-1-alkyl-sn-glycero-3-phosphate; 1-Alkyl-sn-glycerol; 1-Alkyl-2-acylglycerol; Acylglycerone phosphate; 1-Alkenyl-2-acylglycerol; O-Alkylglycerone phosphate; 1-Alkyl-2-acetyl-sn-glycerol; 1-Alkyl-sn-glycero-3-phosphate; 1-Organyl-2-lyso-sn-glycero-3-phosphocholine; 1-O-Alkyl-2-acetyl-3-acyl-sn-glycerol; 1-Alkyl-2-acylglycerophosphoethanolamine; 1-(1-Alkenyl)-sn-glycero-3-phosphocholine; 2-Acetyl-1-alkyl-sn-glycero-3-phosphocholine; 1-(1-Alkenyl)-sn-glycero-3-phosphoethanolamine; O-1-Alk-1-enyl-2-acyl-sn-glycero-3-phosphoethanolamine; 1-Radyl-2-acyl-sn-glycero-3-phosphocholine; 2-Acyl-1-alkyl-sn-glycero-3-phosphate; 1-(1-Alkenyl)-sn-glycerol; 1-(1-Alkenyl)-sn-glycero-3-phosphate; 2-Acyl-1-(1-alkenyl)-sn-glycero-3-phosphate; Seminolipid; Galactosyl-1-alkyl-2-acylglycerol

This pathway is Ether lipid metabolism - Streptomyces durmitorensis.
KEGG pathway sdur00565
Class: Metabolism > Lipid metabolism

Related pathways
* Glycerophospholipid metabolism
